ABA biosynthesis and mediated signaling

Organism: Cannabis sativa subsp. indica
Source: Plant Reactome R-CSK-3899368

Inferred computationally, by protein orthology, from the curated rice pathway; names of forms and residue numbers follow that pathway's proteins.

Part of: Hormone signaling, transport, and metabolism
Contains the pathways:
- Abscisic acid biosynthesis
- Abscisic acid (ABA) mediated signaling

Participating genes (sub-pathways included) (15): PK00039.1, PK01764.1, PK01959.1, PK03000.1, PK04564.1, PK05083.1, PK07515.1, PK08979.1, PK14152.1, PK14520.1, PK15955.1, PK16033.1, PK16131.1, PK16512.1, PK20367.1